# Amino acid metabolism > degradation > gamma-aminobutyrate (GABA)

Organism: Setaria italica
Source: MapMan bin assignment (PLAZA 5.0)

Amino acid metabolism > degradation > gamma-aminobutyrate (GABA) > gamma-aminobutyric acid pyruvate transaminase (2):
Seita.6G029400, Seita.7G236000

Amino acid metabolism > degradation > gamma-aminobutyrate (GABA) > succinate formation (1):
Seita.1G069500

Amino acid metabolism > degradation > gamma-aminobutyrate (GABA) > gamma-hydroxybutyrate formation (2):
- Seita.1G198600
- Seita.5G207800

Identifier: 4.2.2
Parent bin: Amino acid metabolism > degradation
Child terms with annotated genes: Amino acid metabolism > degradation > gamma-aminobutyrate (GABA) > gamma-aminobutyric acid pyruvate transaminase (2); Amino acid metabolism > degradation > gamma-aminobutyrate (GABA) > succinate formation (1); Amino acid metabolism > degradation > gamma-aminobutyrate (GABA) > gamma-hydroxybutyrate formation (2)
